One subsystem of phaeogem Ectocarpus subulatus, a genome-scale metabolic model of Ectocarpus subulatus: 4 reactions and 30 genes.

reaction | equation | compartment | EC | gene rule | PMID
2-aceto-2-hydroxy-butyrate synthase | H+ + pyruvate + 2-oxobutanoate => (S)-2-aceto-2-hydroxybutanoate + CO2 | cytosol | - | (predicted_Ecto_sp1_M_contig5239_12757_1_vs_scaffold416) or (predicted_Ecto_sp5_F_contig19509_4823_1_vs_scaffold416) or (predicted_H_elongata_contig31_9179_1_vs_scaffold416) or (predicted_H_paniculata_contig57601_13336_1_vs_scaffold416) or (predicted_H_elongata_contig146745_3174_1_vs_scaffold416) or (predicted_Ecto_sp3_F_contig67_14774_1_vs_scaffold416) or (predicted_S_latissima_F_contig2461_7719_1_vs_scaffold416) or (predicted_D_dichotoma_M_contig2075_6708_1_vs_scaffold416) or (predicted_Ecto_sp2_M_contig11437_1109_1_vs_scaffold416) or (predicted_E_fasciculatus_M_contig739_17074_1_vs_scaffold416) or (predicted_L_elsbetiae_contig361_10574_1_vs_scaffold416) or (predicted_Ecto_sp1_M_contig3772_9924_1_vs_scaffold416) or (predicted_Ecto_sp2_M_contig5676_12345_1_vs_scaffold416) or (predicted_Ecto_sp1_M_contig12022_1358_1_vs_scaffold416) or (predicted_E_crouaniorum_2c_M_contig239_7143_1_vs_scaffold416) or (predicted_H_paniculata_contig50766_12359_1_vs_scaffold416) or (predicted_C_linearis_contig159_3528_1_vs_scaffold416) or (predicted_Ecto_sp5_F_contig11843_1344_1_vs_scaffold416) or (predicted_H_elongata_contig20719_5940_1_vs_scaffold416) or (predicted_Ecto_sp2_M_contig1187_1413_1_vs_scaffold416) or (predicted_E_fasciculatus_M_contig203_6781_1_vs_scaffold416) | -
L-Isoleucine:2-oxoglutarate aminotransferase | L-isoleucine + 2-oxoglutarate <=> L-glutamate + (3S)-3-methyl-2-oxopentanoate | cytosol | - | (EsuBft35_28) or (EsuBft101_6) or (EsuBft35_30) or (EsuBft35_33) or (EsuBft35_33 and EsuBft35_30) or (EsuBft35_29) or (EsuBft35_34) | -
2,3-Dihydroxy-3-methylvalerate dehydratase | (R)-2,3-dihydroxy-3-methylpentanoate => (3S)-3-methyl-2-oxopentanoate + H2O | cytosol | - | (EsuBft252_6) or (EsuBft252_7) | -
(R)-2-Methylmalate hydro-lyase | (R)-citramalate <=> citraconate + H2O | cytosol | - | EsuBft1403_7 | -

Genes: predicted_Ecto_sp1_M_contig5239_12757_1_vs_scaffold416, predicted_Ecto_sp5_F_contig19509_4823_1_vs_scaffold416, predicted_H_elongata_contig31_9179_1_vs_scaffold416, predicted_H_paniculata_contig57601_13336_1_vs_scaffold416, predicted_H_elongata_contig146745_3174_1_vs_scaffold416, predicted_Ecto_sp3_F_contig67_14774_1_vs_scaffold416, predicted_S_latissima_F_contig2461_7719_1_vs_scaffold416, predicted_D_dichotoma_M_contig2075_6708_1_vs_scaffold416, predicted_Ecto_sp2_M_contig11437_1109_1_vs_scaffold416, predicted_E_fasciculatus_M_contig739_17074_1_vs_scaffold416, predicted_L_elsbetiae_contig361_10574_1_vs_scaffold416, predicted_Ecto_sp1_M_contig3772_9924_1_vs_scaffold416, predicted_Ecto_sp2_M_contig5676_12345_1_vs_scaffold416, predicted_Ecto_sp1_M_contig12022_1358_1_vs_scaffold416, predicted_E_crouaniorum_2c_M_contig239_7143_1_vs_scaffold416, predicted_H_paniculata_contig50766_12359_1_vs_scaffold416, predicted_C_linearis_contig159_3528_1_vs_scaffold416, predicted_Ecto_sp5_F_contig11843_1344_1_vs_scaffold416, predicted_H_elongata_contig20719_5940_1_vs_scaffold416, predicted_Ecto_sp2_M_contig1187_1413_1_vs_scaffold416, predicted_E_fasciculatus_M_contig203_6781_1_vs_scaffold416, EsuBft35_28, EsuBft101_6, EsuBft35_30, EsuBft35_33, EsuBft35_29, EsuBft35_34, EsuBft252_6, EsuBft252_7, EsuBft1403_7

Subsystem: L-isoleucine biosynthesis II